Organism: Ardenticatena maritima. Proteins placed by automatic annotation (unreviewed entries).

Sub-pathway: protoheme from protoporphyrin-IX
Step 1 of 1: protoporphyrin ferrochelatase (EC 4.98.1.1); coproporphyrin ferrochelatase (EC 4.99.1.9). Genes: hemH (ARMA_2101, A0A0M9UD61)
  heme b + 2 H(+) = protoporphyrin IX + Fe(2+) [RHEA:22584]
  Fe-coproporphyrin III + 2 H(+) = coproporphyrin III + Fe(2+) [RHEA:49572]

Not placed at a step:
Member: coproporphyrinogen III oxidase (coproporphyrin-forming) (EC 1.3.3.15). Genes: ARMA_1281 (A0A0N0RFL8)
  coproporphyrinogen III + 3 O2 = coproporphyrin III + 3 H2O2 [RHEA:43436]

Pathway: protoheme biosynthesis (porphyrin-containing compound metabolism) in Ardenticatena maritima.
